Coenzyme A biosynthesis in Paracoccus chinensis

Class: Cofactor biosynthesis. Proteins placed by automatic annotation (unreviewed entries).

Sub-pathway: CoA from (R)-pantothenate
Step 1 of 5: pantothenate kinase (EC 2.7.1.33). Genes: coaX (SAMN04487971_108158, A0A1G9IW16)
  (R)-pantothenate + ATP = (R)-4'-phosphopantothenate + ADP + H(+) [RHEA:16373]
Step 3 of 5: phosphopantothenoylcysteine decarboxylase (EC 4.1.1.36); phosphopantothenate--cysteine ligase (CTP) (EC 6.3.2.5). Genes: coaBC (SAMN04487971_102243, A0A1G9DVX6)
  N-[(R)-4-phosphopantothenoyl]-L-cysteine + H(+) = (R)-4'-phosphopantetheine + CO2 [RHEA:16793]
  (R)-4'-phosphopantothenate + L-cysteine + CTP = N-[(R)-4-phosphopantothenoyl]-L-cysteine + CMP + diphosphate + H(+) [RHEA:19397]
Step 4 of 5: pantetheine-phosphate adenylyltransferase (EC 2.7.7.3). Genes: coaD (SAMN04487971_102101, A0A1G9DKE4)
  (R)-4'-phosphopantetheine + ATP + H(+) = 3'-dephospho-CoA + diphosphate [RHEA:19801]
Step 5 of 5: dephospho-CoA kinase (EC 2.7.1.24). Genes: coaE (SAMN04487971_11141, A0A1G9K8K3)
  3'-dephospho-CoA + ATP = ADP + CoA + H(+) [RHEA:18245]
